CMP-3-deoxy-D-manno-octulosonate biosynthesis in Chitinibacter bivalviorum

Class: Nucleotide-sugar biosynthesis. Proteins placed by automatic annotation (unreviewed entries).

Sub-pathway: CMP-3-deoxy-D-manno-octulosonate from 3-deoxy-D-manno-octulosonate and CTP
Step 1 of 1: 3-deoxy-manno-octulosonate cytidylyltransferase (EC 2.7.7.38). Genes: kdsB (HQ393_00795, A0A7H9BEQ1)
  3-deoxy-alpha-D-manno-oct-2-ulosonate + CTP = CMP-3-deoxy-beta-D-manno-octulosonate + diphosphate [RHEA:23448]
